Organism: Thiospirochaeta perfilievii P, genome GCF_008329945.1 (Spirochaetota); 1 of 7 orthologous groups of one pathway present.

- DotG, Type IVB secretion/DNA transfer system protein DotG/IcmE, contains pentapeptide repeats (COG1357): EW093_RS08015 (WP_187759883.1, 194 aa), EW093_RS12860 (WP_149568803.1, 235 aa), EW093_RS14125 (WP_149569022.1, 168 aa)
Not found in this genome: DotC (COG6034), DotD (COG6035), DotE (COG6036), DotF (COG6037), DotH (COG6038), DotN (COG6039)

Pathway or system: Type IVB secretion/DNA transfer system.
